Fluorobenzoate degradation - Hypericibacter terrae
KEGG pathway htq00364
Organism: Hypericibacter terrae (Prokaryotes > Bacteria > Alphaproteobacteria > Hypericibacter)
Derived from the reference map by orthology, which does not show that the pathway is active here.
Class: Metabolism > Xenobiotics biodegradation and metabolism

[Reactions]
- Bromoxynil => 3,5-Dibromo-4-hydroxybenzamide. Bromoxynil + H2O <=> 3,5-Dibromo-4-hydroxybenzamide (R07780, EC 4.2.1.84). Catalysed by nitrile hydratase subunit alpha: FRZ44_42560; nitrile hydratase subunit beta: FRZ44_32650, nthB (FRZ44_42550), FRZ44_50700, FRZ44_50710.
- 5-Fluoromuconolactone => 2-Maleylacetate. 5-Fluoromuconolactone + H2O <=> 2-Maleylacetate + Hydrofluoric acid (R08120, EC 3.1.1.45). Catalysed by carboxymethylenebutenolidase: FRZ44_28890, FRZ44_36390, FRZ44_19600.
- 4-Fluoromuconolactone => 2-Maleylacetate. 4-Fluoromuconolactone + H2O <=> 2-Maleylacetate + Hydrofluoric acid (R08121, EC 3.1.1.45). Catalysed by carboxymethylenebutenolidase: FRZ44_28890, FRZ44_36390, FRZ44_19600.
